2561898.4 (emmamglass/ProbioticsAndWomensHealth): Porphyrin and chlorophyll metabolism
Organism: Candidatus Campylobacter infans
16 reactions and 19 genes.
The model file names no subsystems; reactions are grouped by the subsystem or pathway that their identifiers have in BiGG, VMH, KEGG or MetaCyc, so a group may be only a fragment of its pathway.
Identifiers like pth:PTH_0951 are KEGG genes, often of other species, which seem to stand in for this genome's matching genes.

reaction | equation | compartment | EC | gene rule | PMID
rxn07587_c: S-Adenosyl-L-Methionine:Cobalt-Precorrin-5B (C1)-Methyltransferase | Cobalt-precorrin 5B + S-Adenosyl-L-methionine <=> Cobalt-precorrin 6 + S-Adenosyl-homocysteine + H+ | cytosol | 2.1.1.195 | pth:PTH_0951 or fpr:FP2_02770 or fpa:FPR_29210 | -
rxn38539_c: Magnesium-protoporphyrin IX chelatase | Mg + Protoporphyrin + H2O + ATP <=> Mg-protoporphyrin IX + ADP + Phosphate + 3 H+ | cytosol | 6.6.1.1 | vpe:Varpa_3846 | -
rxn35415_c: RXN-10642 | UroporphyrinogenI + 4 H+ => CoproporphyrinogenI + 4 CO2 | cytosol | 4.1.1.37 | camy:CSUIS_0167 | -
rxn38087_c: CobT | Nicotinate ribonucleotide + Dimethylbenzimidazole <=> Niacin + alpha-Ribazole 5'-phosphate + H+ | cytosol | 2.4.2.21 | bpsa:BBU_1201 or haxi:HAALTHF_42550n | -
rxn30378_c: FCLT | Fe2+ + Protoporphyrin <=> Heme + 2 H+ | cytosol | 4.99.1.1 | cff:CFF8240_0703 | -
rxn03540_c: adenosylcobyric acid synthase (glutamine-hydrolysing) | Adenosyl cobyrinate diamide + 4 H2O + 4 ATP + 4 L-Glutamine <=> Adenosylcobyric acid + 4 ADP + 4 Phosphate + 4 L-Glutamate + 4 H+ | cytosol | 6.3.5.10 | dvn:HQ394_03735 | -
rxn38136_c: (S)-4-Amino-5-oxopentanoate 4,5-aminomutase | L-Glutamate1-semialdehyde <=> 5-Aminolevulinate | cytosol | 5.4.3.8 | chyo:CHH_0588 | -
rxn28081_c: 5-Aminolevulinate hydro-lyase(adding 5-aminolevulinate and | 2 5-Aminolevulinate => 2 H2O + H+ + Porphobilinogen | cytosol | 4.2.1.24 | caj:CIG1485E_1527 | -
rxn30743_c: (4-[2-carboxyethyl]-3-[carboxymethyl]pyrrol-2-yl)methyltransferase (hydrolysing) | 4 Porphobilinogen + H2O => Hydroxymethylbilane + 4 NH3 | cytosol | 2.5.1.61, 4.3.1.8 | chyo:CHH_0866 | -
rxn31104_c: Hydroxymethylbilane hydro-lyase(cyclizing) | Hydroxymethylbilane <=> H2O + UroporphyrinogenIII | cytosol | 4.2.1.75 | caj:CIG1485E_1288 | -
rxn27432_c: Uroporphyrinogen Iii Decarboxylase | UroporphyrinogenIII + 4 H+ => 4 CO2 + CoproporphyrinogenIII | cytosol | 4.1.1.37 | camy:CSUIS_0167 | -
rxn32318_c: Coproporphyrinogen-Iii:S-Adenosyl-L-Methionine Oxidoreductase(Decarboxylating) | 2 S-Adenosyl-L-methionine + CoproporphyrinogenIII <=> 2 CO2 + 2 L-Methionine + ProtoporphyrinogenIX + 2 5'-Deoxyadenosine | cytosol | 1.3.98.3, 1.3.99.22 | ccoh:SAMEA4530647_0698 or chyo:CHH_0642 or camz:CVIC12175_0024 | -
rxn37661_c: Anaerobic Cobalt Chelatase | Co2+ + Sirohydrochlorin <=> Cobalt-precorrin 2 + 2 H+ | cytosol | 4.99.1.3 | kal:KALB_1452 | -
rxn04052_c: precorrin-8X methylmutase | Cobalt-precorrin 8 <=> Cobyrinate + H+ | cytosol | 5.4.1.2, 5.4.99.60 | oac:Oscil6304_2048 | -
rxn03512_c: Precorrin 8X 11,12-methylmutase | Precorrin 8 + 3 H+ <=> Hydrogenobyrinate | cytosol | 5.4.1.2, 5.4.99.61 | oac:Oscil6304_2048 | -
rxn31826_c: Ferroxidase, Iron Ii:Oxygen Oxidoreductase | O2 + 4 H+ + 4 Fe2+ <=> 4 fe3 + 2 H2O | cytosol | 1.16.3.1 | saci:Sinac_7157 | -

Genes: ccoh:SAMEA4530647_0698, chyo:CHH_0642, camz:CVIC12175_0024, pth:PTH_0951, fpr:FP2_02770, fpa:FPR_29210, vpe:Varpa_3846, chyo:CHH_0866, camy:CSUIS_0167, bpsa:BBU_1201, haxi:HAALTHF_42550n, cff:CFF8240_0703, dvn:HQ394_03735, caj:CIG1485E_1288, chyo:CHH_0588, caj:CIG1485E_1527, kal:KALB_1452, oac:Oscil6304_2048, saci:Sinac_7157